Organism: Mycolicibacterium chitae. Proteins placed by automatic annotation (unreviewed entries).

Member: cytochrome-c oxidase (EC 7.1.1.9). Genes: ctaD_1 (NCTC10485_01134, A0A3S4TJY2), ctaD_2 (NCTC10485_03131, A0A448I8U1)
  4 Fe(II)-[cytochrome c] + O2 + 8 H(+)(in) = 4 Fe(III)-[cytochrome c] + 2 H2O + 4 H(+)(out) [RHEA:11436]

Pathway: oxidative phosphorylation (energy metabolism) in Mycolicibacterium chitae.
